Purine biosynthesis in Roseovarius mucosus SMR3

Genome GCF_002080415.1 (Alphaproteobacteria); 16 of 20 orthologous groups present.

- PurF, Glutamine phosphoribosylpyrophosphate amidotransferase (COG0034; EC 2.4.2.14): ROSMUCSMR3_RS00835 (WP_037297727.1, 484 aa)
  5-phospho-beta-D-ribosylamine + L-glutamate + diphosphate = 5-phospho-alpha-D-ribose 1-diphosphate + L-glutamine + H2O
- PurD, Phosphoribosylamine-glycine ligase (COG0151; EC 6.3.4.13): ROSMUCSMR3_RS04870 (WP_081506622.1, 420 aa)
  5-phospho-beta-D-ribosylamine + glycine + ATP = N(1)-(5-phospho-beta-D-ribosyl)glycinamide + ADP + phosphate + H(+)
- PurN, Folate-dependent phosphoribosylglycinamide formyltransferase (COG0299; EC 2.1.2.2): ROSMUCSMR3_RS00230 (WP_081506075.1, 197 aa)
  N(1)-(5-phospho-beta-D-ribosyl)glycinamide + (6R)-10-formyltetrahydrofolate = N(2)-formyl-N(1)-(5-phospho-beta-D-ribosyl)glycinamide + (6S)-5,6,7,8-tetrahydrofolate + H(+)
- PurL1, Phosphoribosylformylglycinamidine (FGAM) synthase, synthetase domain (COG0046; EC 6.3.5.3): ROSMUCSMR3_RS03360 (WP_081506449.1, 721 aa)
  N(2)-formyl-N(1)-(5-phospho-beta-D-ribosyl)glycinamide + L-glutamine + ATP + H2O = 2-formamido-N(1)-(5-O-phospho-beta-D-ribosyl)acetamidine + L-glutamate + ADP + phosphate + H(+)
- PurL2, Phosphoribosylformylglycinamidine (FGAM) synthase, glutamine amidotransferase domain (COG0047; EC 6.3.5.3): ROSMUCSMR3_RS00290 (WP_081506083.1, 222 aa)
  N(2)-formyl-N(1)-(5-phospho-beta-D-ribosyl)glycinamide + L-glutamine + ATP + H2O = 2-formamido-N(1)-(5-O-phospho-beta-D-ribosyl)acetamidine + L-glutamate + ADP + phosphate + H(+)
- PurS, Phosphoribosylformylglycinamidine (FGAM) synthase, PurS subunit (COG1828; EC 6.3.5.3): ROSMUCSMR3_RS00285 (WP_008280818.1, 79 aa)
  N(2)-formyl-N(1)-(5-phospho-beta-D-ribosyl)glycinamide + L-glutamine + ATP + H2O = 2-formamido-N(1)-(5-O-phospho-beta-D-ribosyl)acetamidine + L-glutamate + ADP + phosphate + H(+)
- PurM, Phosphoribosylaminoimidazole (AIR) synthetase (COG0150; EC 6.3.3.1): ROSMUCSMR3_RS00225 (WP_081506074.1, 348 aa)
  2-formamido-N(1)-(5-O-phospho-beta-D-ribosyl)acetamidine + ATP = 5-amino-1-(5-phospho-beta-D-ribosyl)imidazole + ADP + phosphate + H(+)
- PurK, Phosphoribosylaminoimidazole carboxylase (NCAIR synthetase) (COG0026; EC 6.3.4.18): ROSMUCSMR3_RS08640 (WP_081507061.1, 357 aa)
  5-amino-1-(5-phospho-beta-D-ribosyl)imidazole + hydrogencarbonate + ATP = 5-carboxyamino-1-(5-phospho-D-ribosyl)imidazole + ADP + phosphate + 2 H(+)
- PurE, Phosphoribosylcarboxyaminoimidazole (NCAIR) mutase (COG0041; EC 5.4.99.18): ROSMUCSMR3_RS08635 (WP_008281432.1, 162 aa)
  5-carboxyamino-1-(5-phospho-D-ribosyl)imidazole + H(+) = 5-amino-1-(5-phospho-D-ribosyl)imidazole-4-carboxylate
- PurC, Phosphoribosylaminoimidazole-succinocarboxamide (SAICAR) synthase (COG0152; EC 6.3.2.6): ROSMUCSMR3_RS00280 (WP_008280817.1, 253 aa)
  5-amino-1-(5-phospho-D-ribosyl)imidazole-4-carboxylate + L-aspartate + ATP = (2S)-2-[5-amino-1-(5-phospho-beta-D-ribosyl)imidazole-4-carboxamido]succinate + ADP + phosphate + 2 H(+)
- PurB, Adenylosuccinate lyase (COG0015; EC 4.3.2.2): ROSMUCSMR3_RS03210 (WP_008282334.1, 435 aa)
  (1) N(6)-(1,2-dicarboxyethyl)-AMP = fumarate + AMP. (2) (2S)-2-[5-amino-1-(5-phospho-beta-D-ribosyl)imidazole-4-carboxamido]succinate = 5-amino-1-(5-phospho-beta-D-ribosyl)imidazole-4-carboxamide + fumarate
- PurH, Phosphoribosylaminoimidazolecarboxamide formyltransferase (AICAR transformylase) (COG0138; EC 2.1.2.3): ROSMUCSMR3_RS14790 (WP_081507809.1, 529 aa)
  (6R)-10-formyltetrahydrofolate + 5-amino-1-(5-phospho-beta-D-ribosyl)imidazole-4-carboxamide = 5-formamido-1-(5-phospho-D-ribosyl)imidazole-4-carboxamide + (6S)-5,6,7,8-tetrahydrofolate
- PurA, Adenylosuccinate synthase (COG0104; EC 6.3.4.4): ROSMUCSMR3_RS01015 (WP_008280966.1, 431 aa)
  IMP + L-aspartate + GTP = N(6)-(1,2-dicarboxyethyl)-AMP + GDP + phosphate + 2 H(+)
- GuaB, IMP dehydrogenase/GMP reductase (COG0516; EC 1.1.1.205): ROSMUCSMR3_RS01315 (WP_008281029.1, 482 aa)
  IMP + NAD(+) + H2O = XMP + NADH + H(+)
- GuaA1, GMP synthase, glutamine amidotransferase domain (COG0518; EC 6.3.5.2): ROSMUCSMR3_RS02990 (WP_008282286.1, 231 aa), ROSMUCSMR3_RS19685 (WP_081508477.1, 522 aa)
  XMP + L-glutamine + ATP + H2O = GMP + L-glutamate + AMP + diphosphate + 2 H(+)
- GuaA2, GMP synthase, PP-ATPase domain/subunit (COG0519; EC 6.3.5.2): ROSMUCSMR3_RS19685 (WP_081508477.1, 522 aa)
  XMP + L-glutamine + ATP + H2O = GMP + L-glutamate + AMP + diphosphate + 2 H(+)
Not found in this genome: PurT (COG0027), PurU (COG0788), PurP (COG1759), PurO (COG3363)
